Organism: Tepidibacillus decaturensis. Proteins placed by automatic annotation (unreviewed entries).

Sub-pathway: L-homoserine from L-aspartate
Step 1 of 3: aspartate kinase (EC 2.7.2.4). Genes: U473_04990 (A0A135L3A8), U473_02355 (A0A135L7N3)
  L-aspartate + ATP = 4-phospho-L-aspartate + ADP [RHEA:23776]
Step 2 of 3: aspartate-semialdehyde dehydrogenase (EC 1.2.1.11). Genes: asd (U473_04985, A0A135L3J3)
  L-aspartate 4-semialdehyde + phosphate + NADP(+) = 4-phospho-L-aspartate + NADPH + H(+) [RHEA:24284]
Step 3 of 3: homoserine dehydrogenase (EC 1.1.1.3). Genes: U473_02805 (A0A135L2K1)
  L-homoserine + NADP(+) = L-aspartate 4-semialdehyde + NADPH + H(+) [RHEA:15761]

Sub-pathway: L-methionine from L-homocysteine (MetH route)
Step 1 of 1: methionine synthase (EC 2.1.1.13). Genes: U473_09485 (A0A135L5L8)
  (6S)-5-methyl-5,6,7,8-tetrahydrofolate + L-homocysteine = (6S)-5,6,7,8-tetrahydrofolate + L-methionine [RHEA:11172]

Sub-pathway: O-acetyl-L-homoserine from L-homoserine
Step 1 of 1: homoserine O-acetyltransferase (EC 2.3.1.31). Genes: metXA (U473_12265, A0A135L6W1)
  L-homoserine + acetyl-CoA = O-acetyl-L-homoserine + CoA [RHEA:13701]

Pathway: L-methionine biosynthesis via de novo pathway (amino-acid biosynthesis) in Tepidibacillus decaturensis.
